L-proline biosynthesis in Campylobacter gracilis RM3268

Class: Amino-acid biosynthesis. Proteins placed by automatic annotation (unreviewed entries).

Sub-pathway: L-proline from L-glutamate 5-semialdehyde
Step 1 of 1: pyrroline-5-carboxylate reductase (EC 1.5.1.2). Genes: proC (CAMGR0001_1331, C8PJD2)
  L-proline + NADP(+) = (S)-1-pyrroline-5-carboxylate + NADPH + 2 H(+) [RHEA:14109]
  L-proline + NAD(+) = (S)-1-pyrroline-5-carboxylate + NADH + 2 H(+) [RHEA:14105]
